S-adenosyl-L-methionine biosynthesis in Prolixibacter bellariivorans

Class: Amino-acid biosynthesis. Proteins placed by automatic annotation (unreviewed entries).

Sub-pathway: S-adenosyl-L-methionine from L-methionine
Step 1 of 1: methionine adenosyltransferase (EC 2.5.1.6). Genes: metK (PbJCM13498_17280, A0A5M4AY71)
  L-methionine + ATP + H2O = S-adenosyl-L-methionine + phosphate + diphosphate [RHEA:21080]
